A KEGG organism pathway
Organism: Rubripirellula lacrimiformis (Prokaryotes > Bacteria > Planctomycetota > Rubripirellula)
Derived from the reference map by orthology, which does not show that the pathway is active here.
Only part of this genome's gene assignments is listed here.

Reactions
- Phosphonoacetaldehyde => Acetaldehyde. Phosphonoacetaldehyde + H2O <=> Acetaldehyde + Orthophosphate (R00747, EC 3.11.1.1). Catalysed by phosphonoacetaldehyde hydrolase: phnX (K227x_62900).
- Demethylphosphinothricin => N-Acetyldemethylphosphinothricin. Demethylphosphinothricin + Acetyl-CoA <=> N-Acetyldemethylphosphinothricin + CoA (R08871, EC 2.3.1.183). Catalysed by phosphinothricin acetyltransferase: yncA (K227x_21050).
- L-Phosphinothricin => N-Acetylphosphinothricin. Acetyl-CoA + L-Phosphinothricin <=> CoA + N-Acetylphosphinothricin (R08938, EC 2.3.1.183). Catalysed by phosphinothricin acetyltransferase: yncA.
- alpha-D-Ribose 1,2-cyclic phosphate 5-phosphate => D-Ribose 1,5-bisphosphate. alpha-D-Ribose 1,2-cyclic phosphate 5-phosphate + H2O <=> D-Ribose 1,5-bisphosphate (R10205, EC 3.1.4.55). Catalysed by phosphoribosyl 1,2-cyclic phosphate phosphodiesterase: phnP (K227x_48760).

The pathway described above: Phosphonate and phosphinate metabolism - Rubripirellula lacrimiformis
KEGG pathway rlc00440
Class: Metabolism > Metabolism of other amino acids
